Nutrient uptake > metal homeostasis > iron > chelation-based strategy uptake > phytosiderophore biosynthesis
Punica granatum, MapMan bin assignment (PLAZA 5.0)

Identifier: 25.4.2.2.1
Parent bin: Nutrient uptake > metal homeostasis > iron > chelation-based strategy uptake
Child terms with annotated genes: Nutrient uptake > metal homeostasis > iron > chelation-based strategy uptake > phytosiderophore biosynthesis > nicotianamine synthase (1)

Nutrient uptake > metal homeostasis > iron > chelation-based strategy uptake > phytosiderophore biosynthesis > nicotianamine synthase (1):
- PGR083G0633
